Reactions with no subsystem in Fusarium fujikuroi (part 1 of 2)
Subsystem of Fusarium_fujikuroi_gca_900096505.version_1-O--86.3471133838301 (zoey-rw/soil_microbe_GEMs), a genome-scale metabolic model of Fusarium fujikuroi. It holds 277 reactions and 86 genes.

1. L-arabinose:NADP+ 1-oxidoreductase (1.1.1.376) (UF00232_C)
   L-arabinose + NADP(3-) -> L-arabinono-1,4-lactone + H+ + NADPH(4-)  (cytosol)

2. (1.14.13.-) (UF00370_M)
   2-hexaprenyl-6-methoxyphenol + dioxygen -> 2-Hexaprenyl-6-methoxy-1,4-benzoquinone + water  (mitochondrion)

3. acetyl-phosphate methylamine:thioredoxin disulfide oxidoreductase(N-methylglycine-forming) (1.21.4.3) (UF00557_C)
   H+ + hydrogenphosphate + sarcosine zwitterion + reduced thioredoxin -> acetyl phosphate(2-) + water + methylammonium + oxidized thioredoxin  (cytosol)

4. acyl-CoA oxidase (1.3.3.6) (UF00656_X)
   octanoyl-CoA(4-) + dioxygen -> (2E)-octenoyl-CoA + hydrogen peroxide  (peroxisome)
   Genes: SCV52582

5. acyl-CoA oxidase (1.3.3.6) (UF00657_X)
   hexanoyl-CoA(4-) + dioxygen -> (2E)-hexenoyl-CoA + hydrogen peroxide  (peroxisome)
   Genes: SCV52582

6. Electron-transferring-flavoprotein:ubiquinone oxidoreductase (1.5.5.1) (UF00789_M)
   FADH2(2-) + ubiquinone-6 <-> FAD(3-) + H+ + ubiquinol-6  (mitochondrion)
   Genes: SCV35410

7. ethanolamine N-methyltransferase (2.1.1.-) (UF00816_C)
   S-adenosyl-L-methionine zwitterion + N-methylethanolamine <-> N,N-dimethylethanolamine + S-adenosyl-L-homocysteine zwitterion + 2 H+  (cytosol)

8. L-Glutamine:D-alanine gamma-glutamyltransferase (2.3.2.14) (UF01059_C)
   D-alanine zwitterion + L-glutamine zwitterion <-> L-gamma-glutamyl-D-alaninate(1-) + ammonium  (cytosol)

9. mannosyl transferase (2.4.1.-) (UF01078_C)
   dolichyl D-mannosyl phosphate + H+ -> dolichyl phosphate + (1->4)-beta-D-mannan  (cytosol)

10. artificial (UF02409_C)
   6.1736 (1->4)-beta-D-mannan -> mannan 1 g  (cytosol)

11. BIOMASS - artificial (BIOMASS)
   0.253 (1->3)-beta-D-glucan 1 g [cytosol] + 0.048 ash 1 g [cytosol] + 60 ATP(4-) [cytosol] + 0.01 chitin 1 g [cytosol] + 0.005 DNA 1 g [cytosol] + 0.1 glycogen 1 g [cytosol] + 60 water [cytosol] + 0.07 mannan 1 g [cytosol] + 0.04 phospholipid 1 g [cytosol] + 0.4 protein [cytosol] + 0.058 RNA 1 g [cytosol] + 0.001 sterol [endoplasmic reticulum] + 0.015 Trehalose 1 g [cytosol] + 0.0001 ferricytochrome c [cytosol] + 0.0001 ferrocytochrome c [cytosol] + 0.0001 retinoate [cytosol] + 0.0001 thiamine(+) triphosphate(4-) [cytosol] + 0.0001 riboflavin(1-) [cytosol] + 0.0001 biotinate [cytosol] + 0.0001 ubiquinone-6 [mitochondrion] + 0.0001 coenzyme A(4-) [cytosol] + 0.0001 (6S)-5,6,7,8-tetrahydrofolate [cytosol] -> 60 ADP(3-) [cytosol] + biomass 1 gDCW [cytosol] + 60 H+ [cytosol] + 60 hydrogenphosphate [cytosol]

12. (2.4.1.20) (UF01105_C)
   maltose + hydrogenphosphate <-> alpha-D-glucose 1-phosphate(2-) + alpha-D-glucose  (cytosol)

13. sn-Glycerol-3-phosphate:D-glucose 6-phosphotransferase (2.7.1.142) (UF01296_C)
   alpha-D-glucose + sn-glycerol 3-phosphate(2-) <-> alpha-D-glucose 6-phosphate(2-) + glycerol  (cytosol)

14. geranylgeranyl-diphosphate:geranylgeranyl-diphosphate geranylgeranyltransferase (15-cis-phytoene forming) (2.5.1.32) (UF01160_C)
   2 geranylgeranyl diphosphate(3-) -> 15-cis-phytoene + 2 diphosphate(3-)  (cytosol)
   Genes: SCV49257

15. 2.7.1.143 (UF01297_C)
   guanosine + diphosphate(3-) <-> GMP(2-) + H+ + hydrogenphosphate  (cytosol)

16. diphosphate:L-serine O-phosphotransferase (2.7.1.80) (UF01396_C)
   diphosphate(3-) + L-serine zwitterion <-> H+ + hydrogenphosphate + O-phosphonato-L-serine  (cytosol)

17. 3-Hydroxy-L-kynurenine:2-oxoglutarate aminotransferase (2.6.1.7) (?) (UF01235_C)
   2-oxoadipate(2-) + 3-hydroxy-L-kynurenine <-> 4-(2-amino-3-hydroxyphenyl)-2,4-dioxobutanoate + L-2-aminoadipate(1-)  (cytosol)
   Genes: SCV51013 or SCV48371

18. nucleoside kinase (2.7.1.73) (UF01384_C)
   2'-deoxyguanosine + UTP(4-) <-> dGMP(2-) + H+ + UDP(3-)  (cytosol)

19. nucleoside-phosphate kinase (2.7.4.4) (UF01443_C)
   dATP(4-) + dGMP(2-) -> dADP(3-) + dGDP(3-)  (cytosol)

20. nucleoside-phosphate kinase (2.7.4.4) (UF01445_C)
   CMP(2-) + dGTP(4-) <-> CDP(3-) + dGDP(3-)  (cytosol)

21. (2.7.8.-) (UF01483_M)
   CDP-diacylglycerol(2-) + phosphatidylglycerol(1-) -> cardiolipin(2-) + CMP(2-) + H+  (mitochondrion)

22. artificial (UF02423_M)
   cardiolipin(2-) + 2 H+ -> 1.3746 cardiolipin 1 g (monounsaturated)  (mitochondrion)

23. nucleoside-phosphate kinase (2.7.4.4) (UF01445_m)
   CMP(2-) + dGTP(4-) <-> CDP(3-) + dGDP(3-)  (mitochondrion)

24. ATP:CDP phosphotransferase (2.7.4.6) (UF01451_m)
   ATP(4-) + CDP(3-) <-> ADP(3-) + CTP(4-)  (mitochondrion)
   Genes: SCV54473

25. (7.2.2.19|7.1.2.2|7.1.2.1) (UF02393_M), EC 3.6.3.14
   ADP(3-) + 3 H+ + hydrogenphosphate -> ATP(4-) + water + 2 H+  (mitochondrion)
   Genes: SCV26085

26. ATP:(R)-glycerate 2-phosphotransferase (2.7.1.165) (UF01311_m)
   ATP(4-) + D-glycerate -> 2-phosphonato-D-glycerate(3-) + ADP(3-) + H+  (mitochondrion)
   Genes: SCV45274

27. 2-phospho-D-glycerate hydro-lyase (phosphoenolpyruvate-forming) (4.2.1.11) (UF01968_m)
   2-phosphonato-D-glycerate(3-) <-> water + phosphonatoenolpyruvate  (mitochondrion)
   Genes: SCV51423

28. phosphate:oxaloacetate carboxy-lyase (adding phosphate phosphoenolpyruvate-forming) (4.1.1.31) (UF01891_m)
   carbon dioxide + water + phosphonatoenolpyruvate -> H+ + oxaloacetate(2-) + hydrogenphosphate  (mitochondrion)

29. Glycine:oxaloacetate aminotransferase (2.6.1.35) (UF01215_m)
   glycine zwitterion + oxaloacetate(2-) <-> L-aspartate + glyoxylate  (mitochondrion)

30. L-alanine:oxaloacetate aminotransferase (2.6.1.12) (UF01202_m)
   L-aspartate + pyruvate -> L-alanine zwitterion + oxaloacetate(2-)  (mitochondrion)

31. putrescine:pyruvate aminotransferase (2.6.1.113) (UF01201_m)
   putrescine + pyruvate <-> 4-ammoniobutanal + L-alanine zwitterion  (mitochondrion)

32. L-Serine:pyruvate aminotransferase (2.6.1.51) (UF01226_m)
   pyruvate + L-serine zwitterion <-> L-alanine zwitterion + 3-hydroxypyruvate  (mitochondrion)
   Genes: SCV56962

33. L-tyrosine:pyruvate aminotransferase (2.6.1.58) (UF01228_m)
   3-(4-hydroxyphenyl)pyruvate + L-alanine zwitterion <-> pyruvate + L-tyrosine zwitterion  (mitochondrion)

34. (R)-2-hydroxyglutarate:pyruvate oxidoreductase [(R)-lactate-forming] (1.1.99.40) (UF00309_M)
   2-oxoglutarate + (R)-lactate <-> (R)-2-hydroxyglutarate + pyruvate  (mitochondrion)
   Genes: SCV26629

35. (R)-2-hydroxyglutarate:NAD+ 2-oxidireductase (1.1.1.399) (UF00242_m)
   (R)-2-hydroxyglutarate + NAD(1-) <-> 2-oxoglutarate + H+ + NADH(2-)  (mitochondrion)
   Genes: SCV46317

36. L-glutamate:NADP+ oxidoreductase (deaminating) (1.4.1.3|1.4.1.4|1.4.1.13) (UF00736_m)
   2-oxoglutarate + H+ + NADPH(4-) + ammonium -> L-glutamate + water + NADP(3-)  (mitochondrion)
   Genes: SCV26487

37. L-Phenylalanine:2-oxoglutarate aminotransferase (2.6.1.1|2.6.1.5|2.6.1.9|2.6.1.57) (UF01198_m)
   L-glutamate + keto-phenylpyruvate <-> 2-oxoglutarate + L-phenylalanine zwitterion  (mitochondrion)
   Genes: SCV44468 or SCV46641

38. L-tyrosine:2-oxoglutarate aminotransferase (2.6.1.1|2.6.1.5|2.6.1.9|2.6.1.57) (UF01199_m)
   3-(4-hydroxyphenyl)pyruvate + L-glutamate <-> 2-oxoglutarate + L-tyrosine zwitterion  (mitochondrion)
   Genes: SCV44468 or SCV46641

39. L-Lysine:2-oxoglutarate 6-aminotransferase (2.6.1.36) (UF01216_m)
   2-oxoglutarate + L-lysinium <-> L-2-aminoadipate 6-semialdehyde + L-glutamate  (mitochondrion)

40. L-Lysine:pyruvate aminotransferase (2.6.1.71) (UF01239_m)
   L-lysinium + pyruvate <-> L-2-aminoadipate 6-semialdehyde + L-alanine zwitterion  (mitochondrion)

41. L-phenylalanine:pyruvate aminotransferase (2.6.1.58) (UF01229_m)
   L-phenylalanine zwitterion + pyruvate <-> L-alanine zwitterion + keto-phenylpyruvate  (mitochondrion)

42. 4-aminobutanoate:pyruvate aminotransferase (2.6.1.96) (UF01247_m)
   L-alanine zwitterion + succinicate semialdehyde(1-) <-> 4-aminobutanoate + pyruvate + H+  (mitochondrion)

43. 4-aminobutanoate:glyoxylate aminotransferase (2.6.1.96) (UF01246_m)
   4-aminobutanoate + glyoxylate + H+ <-> glycine zwitterion + succinicate semialdehyde(1-)  (mitochondrion)

44. glycine cleavage system (1.4.4.2|1.8.1.4|2.1.2.10) (UF00759_m)
   glycine zwitterion + NAD(1-) + (6S)-5,6,7,8-tetrahydrofolate <-> carbon dioxide + (6R)-5,10-methylenetetrahydrofolate(2-) + NADH(2-) + ammonium  (mitochondrion)
   Genes: SCV49206

45. 5.10-methylenetetrahydrofolate:NAD+ oxidoreductase (1.5.1.15) (UF00762_m)
   (6R)-5,10-methylenetetrahydrofolate(2-) + NAD(1-) <-> (6R)-5,10-methenyltetrahydrofolate + NADH(2-)  (mitochondrion)
   Genes: SCV31963

46. alcohol dehydrogenase (1.1.1.-) (UF00010_m)
   dodecan-1-ol + NAD(1-) <-> dodecanal + H+ + NADH(2-)  (mitochondrion)

47. (S)-Lactate:NAD+ oxidoreductase (1.1.1.27) (UF00103_m)
   (S)-lactate + NAD(1-) <-> H+ + NADH(2-) + pyruvate  (mitochondrion)

48. D-Glycerate:NAD+ 2-oxidoreductase (1.1.1.29) (UF00116_m)
   D-glycerate + NAD(1-) <-> 3-hydroxypyruvate + H+ + NADH(2-)  (mitochondrion)
   Genes: SCV57356 or SCV33092 or SCV36735

49. 5-methyltetrahydrofolate:NAD+ oxidoreductase (1.5.1.20) (UF00765_m)
   5-methyltetrahydrofolate(2-) + NAD(1-) <-> H+ + (6R)-5,10-methylenetetrahydrofolate(2-) + NADH(2-)  (mitochondrion)
   Genes: SCV26378

50. 5.6.7.8-tetrahydrofolate:NAD+ oxidoreductase (1.5.1.3) (UF00771_m)
   NAD(1-) + (6S)-5,6,7,8-tetrahydrofolate <-> dihydrofolate(2-) + H+ + NADH(2-)  (mitochondrion)
   Genes: SCV46230

51. Complex I (7.1.1.2) (UF02391_M)
   5 H+ + NADH(2-) + ubiquinone-6 -> 4 H+ + NAD(1-) + ubiquinol-6  (mitochondrion)

52. pyruvaldehyde:NAD+ oxidoreductase (1.2.1.22) (UF00481_m)
   water + methylglyoxal + NAD(1-) -> 2 H+ + NADH(2-) + pyruvate  (mitochondrion)

53. ATP:pyruvate.water phosphotransferase (2.7.9.2) (UF01495_m)
   ATP(4-) + water + pyruvate -> AMP(2-) + 2 H+ + phosphonatoenolpyruvate + hydrogenphosphate  (mitochondrion)

54. AMP:thymidine 5'-phosphotransferase (2.7.1.114) (UF01290_m)
   AMP(2-) + thymidine <-> adenosine + dTMP(2-)  (mitochondrion)

55. purine-nucleoside phosphorylase (2.4.2.1) (UF01115_m)
   adenosine + hydrogenphosphate <-> alpha-D-ribose 1-phosphate(2-) + adenine  (mitochondrion)

56. uridine:phosphate D-ribosyltransferase (2.4.2.3) (UF01132_m)
   hydrogenphosphate + uridine <-> alpha-D-ribose 1-phosphate(2-) + uracil  (mitochondrion)

57. ATP:adenosine 5'-phosphotransferase (2.7.1.20|2.7.1.74) (UF01315_m)
   adenosine + ATP(4-) <-> ADP(3-) + AMP(2-) + H+  (mitochondrion)
   Genes: SCV25915

58. ATP:3-phospho-D-glycerate 1-phosphotransferase (2.7.2.3) (UF01405_m)
   3-phosphonato-D-glyceroyl phosphate(4-) + ADP(3-) <-> 3-phosphonato-D-glycerate(3-) + ATP(4-)  (mitochondrion)
   Genes: SCV44600

59. D-phosphoglycerate 2.3-phosphomutase (5.4.2.11|5.4.2.12) (UF02225_m)
   3-phosphonato-D-glycerate(3-) <-> 2-phosphonato-D-glycerate(3-)  (mitochondrion)
   Genes: SCV54631

60. ATP:thymidine 5'-phosphotransferase (2.7.1.21) (UF01317_m)
   ATP(4-) + thymidine -> ADP(3-) + dTMP(2-) + H+  (mitochondrion)

61. ATP:dGDP phosphotransferase (2.7.4.6) (UF01453_m)
   ATP(4-) + dGDP(3-) <-> ADP(3-) + dGTP(4-)  (mitochondrion)
   Genes: SCV54473

62. ATP:dUDP phosphotransferase (2.7.4.6) (UF01454_m)
   ATP(4-) + dUDP(3-) <-> ADP(3-) + dUTP(4-)  (mitochondrion)
   Genes: SCV54473

63. dUTP:uridine 5'-phosphotransferase (2.7.1.48) (UF01365_m)
   dUTP(4-) + uridine <-> dUDP(3-) + H+ + UMP(2-)  (mitochondrion)
   Genes: SCV29951

64. nucleoside-phosphate kinase (2.7.4.4) (UF01434_m)
   AMP(2-) + dUTP(4-) -> ADP(3-) + dUDP(3-)  (mitochondrion)

65. dGTP:uridine 5'-phosphotransferase (2.7.1.48) (UF01353_m)
   dGTP(4-) + uridine -> dGDP(3-) + H+ + UMP(2-)  (mitochondrion)
   Genes: SCV29951

66. ATP:(R)-mevalonate 5-phosphotransferase (2.7.1.36) (UF01335_m)
   ATP(4-) + (R)-mevalonate -> (R)-5-phosphonatomevalonate(3-) + ADP(3-) + H+  (mitochondrion)
   Genes: SCV58003

67. ATP:(R)-5-phosphomevalonate phosphotransferase (2.7.4.2) (UF01416_m)
   (R)-5-phosphonatomevalonate(3-) + ATP(4-) -> (R)-5-diphosphonatomevalonate(4-) + ADP(3-)  (mitochondrion)
   Genes: SCV55738

68. ATP:(R)-5-diphosphomevalonate carboxy-lyase (adding ATP) (4.1.1.33) (UF01893_m)
   (R)-5-diphosphonatomevalonate(4-) + ATP(4-) -> ADP(3-) + carbon dioxide + isopentenyl diphosphate + hydrogenphosphate  (mitochondrion)
   Genes: SCV28767

69. (2.5.1.-) (UF01145_M)
   isopentenyl diphosphate + all-trans-pentaprenyl diphosphate(3-) -> all-trans-hexaprenyl diphosphate + diphosphate(3-)  (mitochondrion)

70. S-Adenosyl-L-homocysteine hydrolase (3.3.1.1) (UF01748_m)
   S-adenosyl-L-homocysteine zwitterion + water + H+ <-> adenosine + L-homocysteine zwitterion  (mitochondrion)
   Genes: SCV53446

71. 5-Methyltetrahydrofolate:L-homocysteine S-methyltransferase (2.1.1.13) (UF00828_m)
   L-methionine zwitterion + (6S)-5,6,7,8-tetrahydrofolate <-> 5-methyltetrahydrofolate(2-) + L-homocysteine zwitterion  (mitochondrion)

72. Trimethylaminoacetate:L-homosysteine S-methyltransferase (2.1.1.5) (UF00842_m)
   glycine betaine + L-homocysteine zwitterion <-> N,N-dimethylglycine zwitterion + L-methionine zwitterion  (mitochondrion)

73. S-adenosyl-L-methionine:N.N-dimethylglycine N-methyltransferase (2.1.1.161) (UF00834_m)
   S-adenosyl-L-methionine zwitterion + N,N-dimethylglycine zwitterion -> S-adenosyl-L-homocysteine zwitterion + glycine betaine + 2 H+  (mitochondrion)

74. L-Methionine:glyoxylate aminotransferase (2.6.1.73) (UF01240_m)
   glyoxylate + L-methionine zwitterion <-> 4-methylthio-2-oxobutanoate + glycine zwitterion  (mitochondrion)

75. Glycine:2-oxoglutarate aminotransferase (2.6.1.4) (UF01219_m)
   L-glutamate + glyoxylate <-> 2-oxoglutarate + glycine zwitterion  (mitochondrion)

76. L-2-aminoadipate:2-oxoglutarate aminotransferase (2.6.1.39) (UF01218_m)
   2-oxoadipate(2-) + L-glutamate <-> L-2-aminoadipate(1-) + 2-oxoglutarate  (mitochondrion)
   Genes: SCV31355

77. 3-Hydroxy-L-kynurenine:2-oxoglutarate aminotransferase (2.6.1.7) (?) (UF01235_m)
   2-oxoadipate(2-) + 3-hydroxy-L-kynurenine <-> 4-(2-amino-3-hydroxyphenyl)-2,4-dioxobutanoate + L-2-aminoadipate(1-)  (mitochondrion)
   Genes: SCV51013 or SCV48371

78. 3-Hydroxy-L-kynurenine:2-oxoglutarate aminotransferase (2.6.1.7) (UF01236_m)
   2-oxoglutarate + 3-hydroxy-L-kynurenine <-> 4-(2-amino-3-hydroxyphenyl)-2,4-dioxobutanoate + L-glutamate  (mitochondrion)
   Genes: SCV51013 or SCV48371

79. L-Kynurenine:2-oxoglutarate aminotransferase (2.6.1.7) (UF01237_m)
   L-kynurenine + 2-oxoglutarate -> 4-(2-aminophenyl)-2,4-dioxobutanoate + L-glutamate  (mitochondrion)
   Genes: SCV51013 or SCV48371

80. L-Kynurenine:glyoxylote aminotransferase (cyclizing) (2.6.1.63) (UF01233_m)
   L-kynurenine + glyoxylate <-> 4-(2-aminophenyl)-2,4-dioxobutanoate + glycine zwitterion  (mitochondrion)

81. L-methionine:2-oxo-acid aminotransferase (2.6.1.88) (UF01243_m)
   2-oxoadipate(2-) + L-methionine zwitterion -> 4-methylthio-2-oxobutanoate + L-2-aminoadipate(1-)  (mitochondrion)

82. pyruvate carboxy-lyase (acetaldehyde-forming) (4.1.1.1) (UF01871_m)
   H+ + pyruvate -> acetaldehyde + carbon dioxide  (mitochondrion)
   Genes: SCV39134 or SCV47956 or SCV48863 or SCV55417

83. L-Aspartate:phenylpyruvate aminotransferase (2.6.1.70) (UF01238_m)
   L-aspartate + keto-phenylpyruvate <-> oxaloacetate(2-) + L-phenylalanine zwitterion  (mitochondrion)

84. L-serine:NAD+ oxidoreductase (deaminating) (1.4.1.7) (UF00737_m)
   water + NADP(3-) + L-serine zwitterion -> H+ + 3-hydroxypyruvate + NADPH(4-) + ammonium  (mitochondrion)

85. (R)-Mevalonate:NADP+ oxidoreductase (CoA acylating) (1.1.1.34) (UF00130_m)
   2 H+ + (S)-3-hydroxy-3-methylglutaryl-CoA + 2 NADPH(4-) -> (R)-mevalonate + coenzyme A(4-) + 2 NADP(3-)  (mitochondrion)
   Genes: SCV45719

86. Acetyl-CoA:carnitine O-acetyltransferase (2.3.1.7) (UF01044_M)
   acetyl-CoA(4-) + L-carnitine <-> O-acetyl-L-carnitine + coenzyme A(4-)  (mitochondrion)
   Genes: SCV32338

87. (2.3.1.7) (UF02876_M)
   coenzyme A(4-) + O-propanoylcarnitine <-> L-carnitine + propionyl-CoA(4-)  (mitochondrion)
   Genes: SCV32338

88. propanoyl-CoA:formate C-propanoyltransferase (2.3.1.54) (UF01038_m)
   2-oxobutanoate + coenzyme A(4-) <-> formate + propionyl-CoA(4-)  (mitochondrion)

89. acetyl-CoA:putrescine N-acetyltransferase (2.3.1.57) (UF01040_m)
   acetyl-CoA(4-) + putrescine <-> N-acetylputrescinium(1+) + coenzyme A(4-) + H+  (mitochondrion)

90. N-Acetylputrescine acetylhydrolase (3.5.1.62) (UF01777_m)
   N-acetylputrescinium(1+) + water <-> acetate + putrescine  (mitochondrion)

91. butanoyl-CoA:acetate CoA-transferase (2.8.3.8) (UF01506_m)
   acetyl-CoA(4-) + butyrate <-> acetate + butyryl-CoA(4-)  (mitochondrion)

92. acetoacetyl-CoA:acetate CoA-transferase (2.8.3.8) (UF01508_m)
   acetoacetate + acetyl-CoA(4-) <-> acetoacetyl-CoA(4-) + acetate  (mitochondrion)

93. Butanoyl-CoA:acetoacetate CoA-transferase (2.8.3.9) (UF01511_m)
   acetoacetate + butyryl-CoA(4-) <-> acetoacetyl-CoA(4-) + butyrate  (mitochondrion)

94. acetate CoA-transferase (2.8.3.8) (UF01509_m)
   acetate + octanoyl-CoA(4-) <-> acetyl-CoA(4-) + octanoate  (mitochondrion)

95. acetyl-CoA:glyoxylate C-acetyltransferase (thioester-hydrolysing. carboxymethyl-forming);L-Malate glyoxylate-lyase (CoA-acetylating) (2.3.3.9) (UF01073_m)
   acetyl-CoA(4-) + glyoxylate + water -> coenzyme A(4-) + H+ + (S)-malate  (mitochondrion)
   Genes: SCV35641

96. acetate CoA-transferase (2.8.3.8) (UF01510_m)
   acetate + dodecanoyl-CoA <-> acetyl-CoA(4-) + dodecanoate  (mitochondrion)

97. acetyl-CoA transferase (2.8.3.-) (UF01497_C)
   acetate + myristoyl-CoA(4-) <-> acetyl-CoA(4-) + tetradecanoate  (cytosol)

98. Acetyl-CoA:alcohol O-acetyltransferase (2.3.1.84) (UF01047_C)
   acetyl-CoA(4-) + ethanol -> ethyl acetate + coenzyme A(4-)  (cytosol)

99. long-chain-fatty-acid:CoA ligase (AMP-forming) (6.2.1.3) (UF02328_C)
   ATP(4-) + coenzyme A(4-) + (9Z)-oleate -> AMP(2-) + (9Z)-oleoyl-CoA + diphosphate(3-) + H+  (cytosol)
   Genes: SCV51276 or SCV35175

100. artificial (UF02397_C)
   0.5665 (9Z)-palmitoleoyl-CoA + 0.2503 (9Z)-oleoyl-CoA + 0.1533 palmitoyl-CoA(4-) + 0.0184 stearoyl-CoA(4-) + 0.0115 myristoyl-CoA(4-) -> acyl-CoA  (cytosol)

101. acetate CoA-transferase (2.8.3.8) (UF01505_C)
   acetate + acyl-CoA + 3 H+ -> acetyl-CoA(4-) + fatty acid  (cytosol)

102. acetate CoA-transferase (2.8.3.8) (UF01507_C)
   acetate + palmitoyl-CoA(4-) <-> acetyl-CoA(4-) + palmitate  (cytosol)

103. artificial (UF02449_C)
   fatty acid -> 0.1533 palmitate + 0.5665 (9Z)-hexadecenoate + 0.0184 stearate + 0.2503 (9Z)-oleate + 0.0115 tetradecanoate  (cytosol)

104. long-chain-fatty-acid---CoA ligase (6.2.1.3) (UF02340_C)
   ATP(4-) + coenzyme A(4-) + (9Z)-hexadecenoate -> AMP(2-) + (9Z)-palmitoleoyl-CoA + diphosphate(3-)  (cytosol)
   Genes: SCV51276 or SCV35175

105. AMP:thymidine 5'-phosphotransferase (2.7.1.114) (UF01290_C)
   AMP(2-) + thymidine <-> adenosine + dTMP(2-)  (cytosol)

106. purine-nucleoside phosphorylase (2.4.2.1) (UF01115_C)
   adenosine + hydrogenphosphate <-> adenine + alpha-D-ribose 1-phosphate(2-)  (cytosol)

107. Uridine triphosphate:AMP phosphotransferase  (2.7.4.10) (UF01409_C)
   AMP(2-) + UTP(4-) -> ADP(3-) + UDP(3-)  (cytosol)
   Genes: SCV45590

108. long-chain-fatty-acid---CoA ligase (6.2.1.3) (UF02342_C)
   ATP(4-) + coenzyme A(4-) + H+ + stearate -> AMP(2-) + diphosphate(3-) + stearoyl-CoA(4-)  (cytosol)
   Genes: SCV51276 or SCV35175

109. sterol O-acyltransferase (2.3.1.26) (UF00986_c)
   acyl-CoA + zymosterol + 2 H+ -> coenzyme A(4-) + zymosterol ester  (cytosol)
   Genes: SCV29536

110. (2.3.1.7) (UF02876_C)
   L-carnitine + propionyl-CoA(4-) <-> coenzyme A(4-) + O-propanoylcarnitine  (cytosol)
   Genes: SCV32338

111. 1-acyl-sn-glycerol 3-phosphate phosphohydrolase (3.1.3.2|3.1.3.106) (UF01624_C)
   1-acyl-sn-glycerol 3-phosphate + water -> 1-acylglycerol + hydrogenphosphate  (cytosol)
   Genes: SCV40136

112. artificial (UF02472_C)
   2-monoglyceride <-> 1-acylglycerol  (cytosol)

113. (3.2.1.3) (UF01729_C)
   Glycogen C6H10O5 + water -> alpha-D-glucose  (cytosol)
   Genes: SCV55167

114. ferulate carboxy-lyase (4.1.1.102) (UF01877_C)
   ferulate(1-) + H+ -> 4-vinylguaiacol + carbon dioxide  (cytosol)
   Genes: SCV25141 or SCV52248 or SCV28321

115. Fructose-6-phosphate aldolase (4.1.2.13) (UF01927_C), EC 4.1.2.-
   beta-D-fructofuranose 6-phosphate(2-) <-> dihydroxyacetone + D-glyceraldehyde 3-phosphate(2-)  (cytosol)

116. threo-3-hydroxy-D-aspartate glyoxylate-lyase (glycine-forming) (4.1.3.41) (UF01957_C)
   (3R)-3-hydroxy-D-aspartate(1-) -> glyoxylate + glycine zwitterion  (cytosol)

117. Glycine:oxaloacetate aminotransferase (2.6.1.35) (UF01215_C)
   glycine zwitterion + oxaloacetate(2-) <-> L-aspartate + glyoxylate  (cytosol)

118. L-Aspartate:phenylpyruvate aminotransferase (2.6.1.70) (UF01238_C)
   L-aspartate + keto-phenylpyruvate <-> oxaloacetate(2-) + L-phenylalanine zwitterion  (cytosol)

119. For malate/oxaloacetate (1.1.99.40) (UF00307_C)
   2-oxoglutarate + (S)-malate <-> (R)-2-hydroxyglutarate + oxaloacetate(2-)  (cytosol)
   Genes: SCV26629

120. (R)-2-hydroxyglutarate:NAD+ 2-oxidireductase (1.1.1.399) (UF00242_C)
   (R)-2-hydroxyglutarate + NAD(1-) <-> 2-oxoglutarate + H+ + NADH(2-)  (cytosol)
   Genes: SCV46317

121. L-Leucine:2-oxoglutarate aminotransferase (2.6.1.6|2.6.1.42|2.6.1.67) (UF01231_c)
   4-methyl-2-oxopentanoate + L-glutamate <-> 2-oxoglutarate + L-leucine zwitterion  (cytosol)
   Genes: SCV48898 or SCV42056 or SCV46368

122. alcohol dehydrogenase (1.1.1.-) (UF00005_C)
   4-hydroxybenzaldehyde + NADH(2-) + H+ -> 4-hydroxybenzyl alcohol + NAD(1-)  (cytosol)

123. (1.2.3.-) (UF00543_C)
   4-hydroxybenzyl alcohol + dioxygen -> 4-hydroxybenzaldehyde + hydrogen peroxide  (cytosol)

124. Alditol:NAD+ 1-oxidoreductase (1.1.1.21) (UF00079_C)
   NAD(1-) + L-threitol <-> L-erythrulose + H+ + NADH(2-)  (cytosol)

125. erythrose reductase (1.1.1.21) (UF00080_C)
   D-erythrose + H+ + NADH(2-) -> erythritol + NAD(1-)  (cytosol)

126. aldehyde dehydrogenase (1.1.1.256) (UF00094_C)
   3-methylthiopropanal + water + NAD(1-) <-> 2 H+ + 3-(methylthio)propionate + NADH(2-)  (cytosol)

127. aldehyde dehydrogenase (1.1.1.265) (UF00096_C)
   2-Methylbutanal + water + NAD(1-) <-> 2-methylbutyrate + 2 H+ + NADH(2-)  (cytosol)

128. aldehyde dehydrogenase (1.1.1.265) (UF00097_C)
   3-methylbutanal + water + NAD(1-) <-> 3-methylbutanoate + 2 H+ + NADH(2-)  (cytosol)

129. (1.1.1.265) (UF00100_C)
   isoamylol + NAD(1-) <-> 2-Methylbutanal + H+ + NADH(2-)  (cytosol)

130. D-threitol:NAD+ oxidoreductase (1.1.1.403) (UF00247_C)
   NAD(1-) + D-threitol <-> D-erythrulose + H+ + NADH(2-)  (cytosol)

131. D-Erythrose isomerase (5.3.1.34) (UF02168_C)
   D-erythrulose <-> D-erythrose  (cytosol)

132. 3-Hydroxy-2-methylpropanoate:NAD+ oxidoreductase (1.1.1.31|1.1.1.35) (UF00126_c)
   H+ + (S)-methylmalonate semialdehyde + NADH(2-) -> (S)-3-hydroxyisobutyrate + NAD(1-)  (cytosol)
   Genes: SCV27386 or SCV57346

133. dihydrofolate:NAD+ oxidoreductase (1.5.1.3) (UF00767_c)
   dihydrofolate(2-) + NAD(1-) <-> folate(2-) + H+ + NADH(2-)  (cytosol)
   Genes: SCV46230

134. L-Methionine:glyoxylate aminotransferase (2.6.1.73) (UF01240_C)
   glyoxylate + L-methionine zwitterion <-> 4-methylthio-2-oxobutanoate + glycine zwitterion  (cytosol)

135. 4-aminobutanoate:glyoxylate aminotransferase (2.6.1.96) (UF01246_C)
   4-aminobutanoate + glyoxylate + H+ <-> glycine zwitterion + succinicate semialdehyde(1-)  (cytosol)

136. artificial (UF02405_C)
   4.9208 Chitin monomer -> chitin 1 g  (cytosol)

137. artificial (UF02406_C)
   0.954 dATP(4-) + 0.636 dCTP(4-) + 0.636 dGTP(4-) + 0.954 dTTP(4-) + water + 3.179 H+ -> DNA 1 g + 3.179 diphosphate(3-)  (cytosol)

138. artificial (UF02407_C)
   6.1736 (1->3)-beta-D-glucan -> (1->3)-beta-D-glucan 1 g  (cytosol)

139. artificial (UF02408_C)
   5.5507 Glycogen C6H10O5 -> glycogen 1 g  (cytosol)

140. artificial (UF02413_C)
   1.1252 Ala-tRNA(Ala) + 0.3941 Arg-tRNA(Arg) + 0.2494 Asn-tRNA(Asn) + 0.7296 Asp-tRNA(Asp) + 0.0162 Cys-tRNA(Cys) + 0.2585 Gln-tRNA(Gln) + 0.7402 Glu-tRNA(Glu) + 0.7122 Gly-tRNA(Gly) + 18.0785 GTP(4-) + 19.0785 water + 0.1626 His-tRNA(His) + 0.4726 Ile-tRNA(Ile) + 0.7269 Leu-tRNA(Leu) + 0.7019 Lys-tRNA(Lys) + 0.1243 Met-tRNA(Met) + 0.3284 Phe-tRNA(Phe) + 0.4039 Pro-tRNA(Pro) + 0.4547 Ser-tRNA(Ser) + 0.4694 Thr-tRNA(Thr) + 0.0697 Trp-tRNA(Trp) + 0.2502 Tyr-tRNA(Tyr) + 0.649 Val-tRNA(Val) -> 18.0785 GDP(3-) + 26.7439 H+ + 18.0785 hydrogenphosphate + protein + 1.1252 TRNA(Ala) + 0.3941 TRNA(Arg) + 0.2494 TRNA(Asn) + 0.7296 TRNA(Asp) + 0.0162 TRNA(Cys) + 0.2585 TRNA(Gln) + 0.7402 tRNA(Glu) + 0.7122 TRNA(Gly) + 0.1626 TRNA(His) + 0.4726 TRNA(Ile) + 0.7269 TRNA(Leu) + 0.7019 TRNA(Lys) + 0.1243 TRNA(Met) + 0.3284 TRNA(Phe) + 0.4039 TRNA(Pro) + 0.4547 TRNA(Ser) + 0.4694 TRNA(Thr) + 0.0697 TRNA(Trp) + 0.2502 TRNA(Tyr) + 0.649 TRNA(Val)  (cytosol)

141. artificial (UF02414_C)
   0.716 ATP(4-) + 0.697 CTP(4-) + 0.718 GTP(4-) + water + 3.064 H+ + 0.934 UTP(4-) -> 3.064 diphosphate(3-) + RNA 1 g  (cytosol)